L-lysine biosynthesis via DAP pathway in Microbacterium protaetiae

Class: Amino-acid biosynthesis. Proteins placed by automatic annotation (unreviewed entries).

Sub-pathway: (S)-tetrahydrodipicolinate from L-aspartate
Step 1 of 4: aspartate kinase (EC 2.7.2.4). Genes: ET475_01495 (A0A4P6EBV2)
  L-aspartate + ATP = 4-phospho-L-aspartate + ADP [RHEA:23776]
Step 2 of 4: aspartate-semialdehyde dehydrogenase (EC 1.2.1.11). Genes: asd (ET475_01490, A0A4P6E9G4)
  L-aspartate 4-semialdehyde + phosphate + NADP(+) = 4-phospho-L-aspartate + NADPH + H(+) [RHEA:24284]
Step 3 of 4: 4-hydroxy-tetrahydrodipicolinate synthase (EC 4.3.3.7). Genes: dapA (ET475_12890, A0A4P6EH32)
  L-aspartate 4-semialdehyde + pyruvate = (2S,4S)-4-hydroxy-2,3,4,5-tetrahydrodipicolinate + H2O + H(+) [RHEA:34171]

Sub-pathway: LL-2,6-diaminopimelate from (S)-tetrahydrodipicolinate (succinylase route)
Step 1 of 3: 2,3,4,5-tetrahydropyridine-2,6-dicarboxylate N-succinyltransferase (EC 2.3.1.117). Genes: dapD (ET475_14145, A0A4P6ELC1)
  (S)-2,3,4,5-tetrahydrodipicolinate + succinyl-CoA + H2O = (S)-2-succinylamino-6-oxoheptanedioate + CoA [RHEA:17325]

Sub-pathway: DL-2,6-diaminopimelate from LL-2,6-diaminopimelate
Step 1 of 1: diaminopimelate epimerase (EC 5.1.1.7). Genes: dapF (ET475_12980, A0A4V0YDI3)
  (2S,6S)-2,6-diaminopimelate = meso-2,6-diaminopimelate [RHEA:15393]

Sub-pathway: L-lysine from DL-2,6-diaminopimelate
Step 1 of 1: diaminopimelate decarboxylase (EC 4.1.1.20). Genes: lysA (ET475_12465, A0A4V0YDT7)
  meso-2,6-diaminopimelate + H(+) = L-lysine + CO2 [RHEA:15101]
